One subsystem of EMBL GEMs Microscilla marina ATCC 23134, a genome-scale metabolic model of Microscilla marina ATCC 23134: 6 reactions and 9 genes.
The model file names no subsystems; reactions are grouped by the subsystem or pathway that their identifiers have in BiGG, VMH, KEGG or MetaCyc, so a group may be only a fragment of its pathway.

reaction | equation | compartment | EC | gene rule | PMID
Glutaminase | L-Glutamine + H2O -> L-Glutamate + Ammonium | periplasm | 6.3.5.5 | WP_002694072.1 | -
Glutamine synthetase | ATP + L-Glutamate + Ammonium -> ADP + L-Glutamine + H+ + Phosphate | cytosol | 6.3.1.2 | WP_002692973.1 | -
Glutaminase | L-Glutamine + H2O -> L-Glutamate + Ammonium | cytosol | 6.3.5.5 | WP_002699447.1 or WP_002705416.1 | -
Glutamate Decarboxylase | L-Glutamate + H+ -> 4-Aminobutanoate + CO2 | cytosol | 4.1.1.15 | WP_002702215.1 or WP_045114254.1 | -
Glutamate dehydrogenase  NAD | L-Glutamate + H2O + Nicotinamide adenine dinucleotide -> 2-Oxoglutarate + H+ + Nicotinamide adenine dinucleotide - reduced + Ammonium | cytosol | 1.4.1.4 | WP_002693789.1 or WP_004156280.1 | -
Glutamate dehydrogenase (NADP) | L-Glutamate + H2O + Nicotinamide adenine dinucleotide phosphate <-> 2-Oxoglutarate + H+ + Nicotinamide adenine dinucleotide phosphate - reduced + Ammonium | cytosol | 1.4.1.4 | WP_002693789.1 or WP_002694712.1 or WP_004156280.1 | -

Genes: WP_002692973.1, WP_002702215.1, WP_045114254.1, WP_002693789.1, WP_004156280.1, WP_002694712.1, WP_002699447.1, WP_002705416.1, WP_002694072.1

Subsystem: Glutamate metabolism